A KEGG organism pathway
Organism: Draconibacterium orientale (Prokaryotes > Bacteria > Bacteroidota > Draconibacterium)
Genes are placed on KEGG's reference pathway by orthology. The organism may not use every step.

[Genes]
- FH5T_03450: molecular chaperone DnaK [K04043]
- groEL (FH5T_05420): molecular chaperone GroEL [K04077; EC 5.6.1.7]
- FH5T_04385: molecular chaperone HtpG [K04079]

This pathway is Integrated stress response (ISR) signaling pathway - Draconibacterium orientale.
KEGG pathway dori04156
Class: Cellular Processes > Cell growth and death
